16bestgem Pythium ultimum: ubiquinol-10 biosynthesis (eukaryotic)
Organism: Globisporangium ultimum
6 reactions and 8 genes.

1. decaprenyl synthase (RXN-9106)
   (2E,6E)-farnesyl diphosphate + 7 3-methylbut-3-en-1-yl diphosphate → all-trans-decaprenyl diphosphate + 7 diphosphate  (cytosol)
   Genes: PYU1_T011604

2. 4-hydroxybenzoate decaprenyltransferase (RXN-9230)
   all-trans-decaprenyl diphosphate + 4-Hydroxybenzoate → 4-hydroxy-3-decaprenylbenzoate + diphosphate  (cytosol)
   Genes: (PYU1_T008370) or (PYU1_T014085) or (PYU1_T013457 and PYU1_T013458)

3. RXN-9279
   4-hydroxy-3-decaprenylbenzoate + dioxygen + NADPH + H+ → 3,4-dihydroxy-5-all-trans-decaprenylbenzoate + H2O + NADP+  (cytosol)
   Genes: PYU1_T007909

4. 3-decaprenyl-4,5-dihydroxybenzoate methyltransferase (RXN-9282)
   S-adenosyl-L-methionine + 3,4-dihydroxy-5-all-trans-decaprenylbenzoate → H+ + 3-methoxy-4-hydroxy-5-all-trans-decaprenylbenzoate + S-adenosyl-L-homocysteine  (cytosol)
   Genes: PYU1_T008686

5. RXN-9235
   S-adenosyl-L-methionine + all trans-decaprenyl-2-methoxy-6-1,4-benzoquinol → H+ + 6-methoxy-3-methyl-2-all-trans-decaprenyl-1,4-benzoquinol + S-adenosyl-L-homocysteine  (cytosol)
   Genes: PYU1_T009110

6. 3-demethylubiquinone-10 3-O-methyltransferase (RXN-9237)
   S-adenosyl-L-methionine + 3-demethylubiquinol-10 → H+ + ubiquinol-10 + S-adenosyl-L-homocysteine  (cytosol)
   Genes: PYU1_T008686